# Photosynthesis > photophosphorylation > chlororespiration > NADH dehydrogenase-like (NDH) complex > electron donor-binding subcomplex E > component NdhU

Organism: Brassica napus
Source: MapMan bin assignment (PLAZA 5.0)

Genes assigned to this bin (2):
- A10p18840
- C09p54850

Identifier: 1.1.8.1.5.3
Parent bin: Photosynthesis > photophosphorylation > chlororespiration > NADH dehydrogenase-like (NDH) complex > electron donor-binding subcomplex E
